Protoheme biosynthesis in Maritimibacter fusiformis

Class: Porphyrin-containing compound metabolism. Proteins placed by automatic annotation (unreviewed entries).

Sub-pathway: protoheme from protoporphyrin-IX
Step 1 of 1: protoporphyrin ferrochelatase (EC 4.98.1.1); coproporphyrin ferrochelatase (EC 4.99.1.9). Genes: hemH (FVF75_15795, A0A5D0R8B4)
  heme b + 2 H(+) = protoporphyrin IX + Fe(2+) [RHEA:22584]
  Fe-coproporphyrin III + 2 H(+) = coproporphyrin III + Fe(2+) [RHEA:49572]
